AMP biosynthesis via de novo pathway in Candidatus Reidiella endopervernicosa

Class: Purine metabolism. Proteins placed by automatic annotation (unreviewed entries).

Sub-pathway: AMP from IMP
Step 1 of 2: adenylosuccinate synthase (EC 6.3.4.4). Genes: purA (HUE57_08110, A0A6N0HV99)
  IMP + L-aspartate + GTP = N(6)-(1,2-dicarboxyethyl)-AMP + GDP + phosphate + 2 H(+) [RHEA:15753]
